RNA processing > RNA surveillance > mRNA deadenylation-dependent decay > mRNA deadenylation > CCR4-NOT complex > component NOT2
Triticum dicoccoides, MapMan bin assignment (PLAZA 5.0)

Identifier: 16.4.2.1.2.4
Parent bin: RNA processing > RNA surveillance > mRNA deadenylation-dependent decay > mRNA deadenylation > CCR4-NOT complex

Genes assigned to this bin (5):
LOC119311090, LOC119302260, TRIDC6BG068110, LOC119348722, TRIDC1AG045320
